Pathway: Pantothenate and CoA biosynthesis - Spiroplasma cantharicola
KEGG pathway scj00770
Organism: Spiroplasma cantharicola (Prokaryotes > Bacteria > Mycoplasmatota > Spiroplasma)
The steps and any description are KEGG's general ones. This genome's genes are matched to them by orthology.
Class: Metabolism > Metabolism of cofactors and vitamins

Coenzyme A biosynthesis, pantothenate => CoA (module M00120, complete in this genome)
1. Pantothenate => D-4'-Phosphopantothenate. ATP + Pantothenate <=> ADP + D-4'-Phosphopantothenate (R03018, EC 2.7.1.33). Catalysed by type III pantothenate kinase: coaX (SCANT_v1c08890).
2. D-4'-Phosphopantothenate => (R)-4'-Phosphopantothenoyl-L-cysteine. CTP + D-4'-Phosphopantothenate + L-Cysteine <=> CMP + Diphosphate + (R)-4'-Phosphopantothenoyl-L-cysteine (R04231, EC 6.3.2.5). Catalysed by phosphopantothenoylcysteine decarboxylase / phosphopantothenate---cysteine ligase: dfp (SCANT_v1c04900).
3. (R)-4'-Phosphopantothenoyl-L-cysteine => Pantetheine 4'-phosphate. (R)-4'-Phosphopantothenoyl-L-cysteine <=> Pantetheine 4'-phosphate + CO2 (R03269, EC 4.1.1.36). Catalysed by phosphopantothenoylcysteine decarboxylase / phosphopantothenate---cysteine ligase: dfp.
4. Pantetheine 4'-phosphate <=> Dephospho-CoA. ATP + Pantetheine 4'-phosphate <=> Diphosphate + Dephospho-CoA (R03035, EC 2.7.7.3). Catalysed by pantetheine-phosphate adenylyltransferase: coaD (SCANT_v1c08880).
5. Dephospho-CoA => CoA. ATP + Dephospho-CoA <=> ADP + CoA (R00130, EC 2.7.1.24). Catalysed by dephospho-CoA kinase: coaE (SCANT_v1c05350).

Further reactions
- CoA + Apo-[acyl-carrier protein] => Acyl-carrier protein + Adenosine 3',5'-bisphosphate. CoA + Apo-[acyl-carrier protein] <=> Adenosine 3',5'-bisphosphate + Acyl-carrier protein (R01625, EC 2.7.8.7). Catalysed by holo-[acyl-carrier protein] synthase: acpS (SCANT_v1c07550).
- Pantetheine => Pantetheine 4'-phosphate. ATP + Pantetheine <=> ADP + Pantetheine 4'-phosphate (R02971, EC 2.7.1.33). Catalysed by type III pantothenate kinase: coaX.
- N-((R)-Pantothenoyl)-L-cysteine => (R)-4'-Phosphopantothenoyl-L-cysteine. ATP + N-((R)-Pantothenoyl)-L-cysteine <=> ADP + (R)-4'-Phosphopantothenoyl-L-cysteine (R04391, EC 2.7.1.33). Catalysed by type III pantothenate kinase: coaX.

Modules complete in this genome
- Coenzyme A biosynthesis, pantothenate => CoA (M00120)
